Coenzyme A biosynthesis in Secundilactobacillus folii

Class: Cofactor biosynthesis. Proteins placed by automatic annotation (unreviewed entries).

Sub-pathway: CoA from (R)-pantothenate
Step 1 of 5: pantothenate kinase (EC 2.7.1.33). Genes: coaA (GM612_05625, A0A7X2XUW8)
  (R)-pantothenate + ATP = (R)-4'-phosphopantothenate + ADP + H(+) [RHEA:16373]
Step 3 of 5: phosphopantothenoylcysteine decarboxylase (EC 4.1.1.36); phosphopantothenate--cysteine ligase (CTP) (EC 6.3.2.5). Genes: coaBC (GM612_00315, A0A7X2XT72)
  N-[(R)-4-phosphopantothenoyl]-L-cysteine + H(+) = (R)-4'-phosphopantetheine + CO2 [RHEA:16793]
  (R)-4'-phosphopantothenate + L-cysteine + CTP = N-[(R)-4-phosphopantothenoyl]-L-cysteine + CMP + diphosphate + H(+) [RHEA:19397]
Step 4 of 5: pantetheine-phosphate adenylyltransferase (EC 2.7.7.3). Genes: coaD (GM612_01640, A0A7X2XTK2)
  (R)-4'-phosphopantetheine + ATP + H(+) = 3'-dephospho-CoA + diphosphate [RHEA:19801]
